L-kynurenine degradation in Streptomyces botrytidirepellens

Class: Amino-acid degradation. Proteins placed by automatic annotation (unreviewed entries).

Sub-pathway: L-alanine and anthranilate from L-kynurenine
Step 1 of 1: kynureninase (EC 3.7.1.3). Genes: kynU (EEJ42_20965, A0A3M8VWM0)
  3-hydroxy-L-kynurenine + H2O = 3-hydroxyanthranilate + L-alanine + H(+) [RHEA:25143]
  L-kynurenine + H2O = anthranilate + L-alanine + H(+) [RHEA:16813]
